Cell wall organisation > cell wall proteins > hydroxyproline-rich glycoprotein activities > proline-rich protein activities
Schrenkiella parvula, MapMan bin assignment (PLAZA 5.0)

Identifier: 21.4.1.2
Parent bin: Cell wall organisation > cell wall proteins > hydroxyproline-rich glycoprotein activities
Child terms with annotated genes: Cell wall organisation > cell wall proteins > hydroxyproline-rich glycoprotein activities > proline-rich protein activities > glycoprotein (2)

Cell wall organisation > cell wall proteins > hydroxyproline-rich glycoprotein activities > proline-rich protein activities > glycoprotein (2):
- Sp4g29480
- Sp6g02160
